# Fructose and mannose metabolism - Lysinibacillus louembei
KEGG pathway llb00051
Organism: Lysinibacillus louembei (Prokaryotes > Bacteria > Bacilli > Lysinibacillus)
Genes are placed on KEGG's reference pathway by orthology. The organism may not use every step.
Class: Metabolism > Carbohydrate metabolism

## Reactions
* D-Fructose => D-Fructose 6-phosphate. ATP + D-Fructose <=> ADP + D-Fructose 6-phosphate (R00760, EC 2.7.1.4). Catalysed by fructokinase: R6U77_04030, R6U77_08965.
* D-Fructose 6-phosphate => D-Fructose 1,6-bisphosphate. ATP + D-Fructose 6-phosphate <=> ADP + D-Fructose 1,6-bisphosphate (R00756, EC 2.7.1.11). Catalysed by 6-phosphofructokinase 1: pfkA (R6U77_12170); ATP-dependent phosphofructokinase / diphosphate-dependent phosphofructokinase: R6U77_03760.
* D-Fructose 1,6-bisphosphate => D-Fructose 6-phosphate. D-Fructose 1,6-bisphosphate + H2O <=> D-Fructose 6-phosphate + Orthophosphate (R00762, EC 3.1.3.11). Catalysed by fructose-1,6-bisphosphatase II: glpX (R6U77_02250).
* D-Fructose 6-phosphate <=> D-Fructose 1,6-bisphosphate. Diphosphate + D-Fructose 6-phosphate <=> Orthophosphate + D-Fructose 1,6-bisphosphate (R00764, EC 2.7.1.90). Catalysed by ATP-dependent phosphofructokinase / diphosphate-dependent phosphofructokinase: R6U77_03760.
* D-Fructose 1,6-bisphosphate <=> D-Glyceraldehyde 3-phosphate. D-Fructose 1,6-bisphosphate <=> Glycerone phosphate + D-Glyceraldehyde 3-phosphate (R01068, EC 4.1.2.13). Catalysed by fructose-bisphosphate aldolase, class II: R6U77_02265.
* D-Glyceraldehyde 3-phosphate <=> Glycerone phosphate (R01015, EC 5.3.1.1). Catalysed by triosephosphate isomerase (TIM): tpiA (R6U77_09910).
* D-Fructose 1-phosphate <=> Glycerone phosphate + D-Glyceraldehyde (R02568, EC 4.1.2.13). Catalysed by fructose-bisphosphate aldolase, class II: R6U77_02265.
* D-Fructose 1-phosphate => D-Fructose 1,6-bisphosphate. ATP + D-Fructose 1-phosphate <=> ADP + D-Fructose 1,6-bisphosphate (R13203, EC 2.7.1.56). Catalysed by 1-phosphofructokinase: pfkB (R6U77_08735).
* D-Sorbitol <=> D-Fructose. D-Sorbitol + NAD+ <=> D-Fructose + NADH + H+ (R00875, EC 1.1.1.14). Catalysed by L-iditol 2-dehydrogenase: R6U77_03740, R6U77_03745.
* D-Allose 6-phosphate <=> D-Allulose 6-phosphate (R09030, EC 5.3.1.6). Catalysed by ribose 5-phosphate isomerase B: rpiB (R6U77_02150).
* D-Mannitol 1-phosphate <=> D-Fructose 6-phosphate. D-Mannitol 1-phosphate + NAD+ <=> D-Fructose 6-phosphate + NADH + H+ (R00758, EC 1.1.1.17). Catalysed by mannitol-1-phosphate 5-dehydrogenase: R6U77_15995.
* Mannitol => D-Mannitol 1-phosphate. Protein N(pi)-phospho-L-histidine + Mannitol <=> Protein histidine + D-Mannitol 1-phosphate (R02704, EC 2.7.1.197). Catalysed by mannitol PTS system EIIA component: R6U77_16000; mannitol PTS system EIICBA or EIICB component: R6U77_16010.
